Synthesis and degradation of ketone bodies in Ogataea polymorpha
Subsystem of MERGEMODELS (hanpo-GEM), a genome-scale metabolic model of Ogataea polymorpha. It holds 4 reactions and 2 genes.

1. acetyl-CoA C-acetyltransferase (r_0103), EC 2.3.1.9
   2 acetyl-CoA ⇌ acetoacetyl-CoA + CoA  (cytoplasm)
   Genes: Hanpo2_16634
   Note: Included by getModelFromHomology

2. hydroxymethylglutaryl CoA synthase (r_0559), EC 2.3.3.10
   acetoacetyl-CoA + acetyl-CoA + H2O → 3-hydroxy-3-methylglutaryl-CoA + CoA + H+  (cytoplasm)
   Genes: Hanpo2_16399
   Note: Included by getModelFromHomology

3. acetyl-CoA C-acetyltransferase (r_0104), EC 2.3.1.9
   2 acetyl-CoA ⇌ acetoacetyl-CoA + CoA  (mitochondrion)
   Genes: Hanpo2_16634
   Note: Included by getModelFromHomology

4. hydroxymethylglutaryl CoA synthase (r_0560), EC 2.3.3.10
   acetoacetyl-CoA + acetyl-CoA + H2O → 3-hydroxy-3-methylglutaryl-CoA + CoA + H+  (mitochondrion)
   Genes: Hanpo2_16399
   Note: Included by getModelFromHomology

Genes: Hanpo2_16634, Hanpo2_16399